A KEGG organism pathway
Organism: Polymorphum gilvum (Prokaryotes > Bacteria > Alphaproteobacteria > Polymorphum)
Derived from the reference map by orthology, which does not show that the pathway is active here.

Reaction sequence 1:
Step 1: Acetyl-CoA <=> Acetyl phosphate. Acetyl-CoA + Orthophosphate <=> CoA + Acetyl phosphate (R00230, EC 2.3.1.8). Catalysed by phosphate acetyltransferase: SL003B_0619.
Step 2: Acetyl phosphate <=> Acetate. ATP + Acetate <=> ADP + Acetyl phosphate (R00315, EC 2.7.2.1). Catalysed by acetate kinase: tdcD (SL003B_3671), ackA (SL003B_0618).

Further reactions:
- L-Glutamate => 2-Oxoglutarate. L-Glutamate + NAD+ + H2O <=> 2-Oxoglutarate + Ammonia + NADH + H+ (R00243, EC 1.4.1.2). Catalysed by glutamate dehydrogenase: SL003B_0150.
- Taurine => 5-L-Glutamyl-taurine. (5-L-Glutamyl)-peptide + Taurine <=> Peptide + 5-L-Glutamyl-taurine (R01687, EC 2.3.2.2). Catalysed by gamma-glutamyltranspeptidase / glutathione hydrolase: SL003B_0199.
- L-Alanine <=> Pyruvate. L-Alanine + NAD+ + H2O <=> Pyruvate + Ammonia + NADH + H+ (R00396, EC 1.4.1.1). Catalysed by alanine dehydrogenase: SL003B_1434.

The pathway described above: Taurine and hypotaurine metabolism - Polymorphum gilvum
KEGG pathway pgv00430
Class: Metabolism > Metabolism of other amino acids

Modules complete in this genome:
- Phosphate acetyltransferase-acetate kinase pathway, acetyl-CoA => acetate (M00579)
